# Enzyme classification > EC_1 oxidoreductases > EC_1.10 oxidoreductase acting on diphenol or related substance as donor

Organism: Chlamydomonas reinhardtii
Source: MapMan bin assignment (PLAZA 5.0)

Genes assigned to this bin (3):
- CHLRE_03g162366v5 (uncharacterized protein)
- CHLRE_01g031500v5 (uncharacterized protein)
- CHLRE_02g098350v5 (uncharacterized protein)

Identifier: 50.1.10
Parent bin: Enzyme classification > EC_1 oxidoreductases
